methyl indole-3-acetate interconversion

Organism: Brassica oleracea var. capitata
Source: Boleracea_capitataCyc enzyme list, placed on PMN pathways by enzyme name (computationally predicted pathway/genome database)

Identifier: PWY0A-6303
Synonyms: MeIAA interconversion; Methyl IAA biosynthesis; MeIAA biosynthesis
Pathway class: Auxin Biosynthesis
Linked pathways: (indol-3-yl)acetate -> indole-3-acetate biosynthesis II
Evidence in the reference record: experimental
References: PMID 16169896, 18467465, 19369216

Summary (from the reference record of this pathway):
Indole-3-acetic acid (IAA) is an abundant form of the potent phytohormone auxin. It affects many aspects of plant growth and development and also participates in responses to biotic and abiotic stimuli [PMID 15749753, 18541211]. IAA can be conjugated to a number of small molecules, including sugars and amino acids and it can be modified with additional functional groups, including a methyl group. All of these additions, including methylation, can affect the biological activity and biochemical properties of this important hormone [PMID 15749753]. The biological relevance of methyl IAA (MeIAA) is still under investigation. The addition of a methyl group to IAA converts it from an acid to a nonpolar compound and should enable it to cross membranes more easily. [PMID 18467465]. Some experiments suggest that MeIAA is an inactive form of IAA [PMID 18467465]. On the other hand, several studies have shown that the exogenous application of MeIAA can cause auxin-like phenotypic changes in plants, and, in some cases, the phenotypes are even stronger than when IAA is applied directly [PMID 16169896, 17926040]. Therefore, if MeIAA is inactive, this suggests that plants must have adequate levels of MeIAA methylesterase activity to convert exogenously applied MeIAA to IAA. Endogenous MeIAA, like methyl salicylate [PMID 17916738], may be a transport form of the hormone that is moved from its site of production to a site of auxin activity and then transformed into active IAA by methylesterases [PMID 18467465]. MeIAA is difficult to detect in plants [PMID 16169896, 18467465], and this compound only accumulates at very low levels in Arabidopsis [PMID 18367217] however it has been observed in a number of plant species (catalogued in KNApSAcK). In addition, the phenotypic effects caused by changes the levels of IAMT or MES activity in plants argue that this pathway is important for normal plant growth and development [PMID 16169896, 18467465]. Additional work will be needed to clarify the biological role of MeIAA and to identify the taxonomic distribution of this pathway that can reversibly methylate an important regulator of plant growth, development, and environmental response. Please note: Neither MeIAA nor MeIAA methylesterase activity have been experimentally verified in Populus trichocarpa or Picea glauca even though both have active IAA methyltransferases [PMID 17499822, 19369216]. However, it seems likely that the back reaction occurs. Notably, Populus trichocarpa and other Picea species do have predicted proteins with high similarity to the MeIAA methylesterase from Arabidopsis.

Reaction steps:
1. S-adenosyl-L-methionine + (indol-3-yl)acetate => methyl (indol-3-yl)acetate + S-adenosyl-L-homocysteine (EC 2.1.1.278; RXN-9825)
   enzyme: indole-3-acetate carboxyl methyltransferase, encoded by Bol038947
   follows step 2
2. methyl (indol-3-yl)acetate + H2O => (indol-3-yl)acetate + methanol (EC 3.1.1.1; RXN0A-10711)
   enzyme: Carboxylesterase, encoded by Bol028953, Bol045801, Bol010078, Bol005867, Bol033160, Bol033155, Bol015547, Bol028588, Bol018638, Bol043324, Bol043032, Bol043310, Bol016963, Bol031654, Bol023164
   enzyme: carboxylesterase, encoded by Bol025040, Bol008737, Bol045713, Bol014441, Bol025038, Bol013162, Bol044840, Bol030197, Bol030196, Bol009127, Bol034310, Bol028016, Bol034309, Bol034308, Bol039747, Bol034280, Bol035146, Bol035144, Bol015457, Bol035145, Bol030511, Bol030273, Bol032544, Bol030418, Bol043934, Bol030417, Bol036237, Bol043369, Bol005070, Bol026829, Bol005069, Bol034961, Bol031155, Bol028654, Bol005447, Bol042030, Bol042700, Bol012283, Bol005033, Bol017112, Bol039077, Bol015624, Bol013378, Bol024002, Bol015627, Bol039079, Bol010812, Bol015626, Bol013140, Bol032813

Genes (66): Bol038947, Bol028953, Bol025040, Bol045801, Bol008737, Bol045713, Bol014441, Bol025038, Bol013162, Bol044840, Bol030197, Bol030196, Bol009127, Bol034310, Bol028016, Bol034309, Bol034308, Bol039747, Bol034280, Bol035146, Bol035144, Bol015457, Bol035145, Bol030511, Bol030273, Bol032544, Bol010078, Bol030418, Bol043934, Bol030417, Bol036237, Bol043369, Bol005867, Bol005070, Bol026829, Bol005069, Bol034961, Bol031155, Bol028654, Bol033160, Bol033155, Bol015547, Bol028588, Bol005447, Bol042030, Bol018638, Bol042700, Bol012283, Bol005033, Bol017112, Bol043324, Bol043032, Bol043310, Bol016963, Bol039077, Bol015624, Bol013378, Bol024002, Bol015627, Bol039079, Bol031654, Bol010812, Bol015626, Bol023164, Bol013140, Bol032813
